# Streptomyces collinus L2

Carbohydrate-active enzymes of this genome, by CAZy family (locus or protein name [GenBank protein]).
Taxonomy ID: 42684
Lineage: cellular organisms; Bacteria; Bacillati; Actinomycetota; Actinomycetes; Kitasatosporales; Streptomycetaceae; Streptomyces
Glycoside Hydrolases (GH) in 94 proteins; GlycosylTransferases (GT) in 70 proteins; Polysaccharide Lyases (PL) in 4 proteins; Carbohydrate Esterases (CE) in 7 proteins; Auxiliary Activitys (AA) in 3 proteins; Carbohydrate-Binding Modules (CBM) in 40 proteins

GH1
  HGI09_44370 [UJA17066.1]
  HGI09_09200 [UJA13622.1]
  HGI09_40870 [UJA16723.1]
GH2
  HGI09_11950 [UJA13896.1]
GH3
  HGI09_13550 [UJA14055.1]
  HGI09_25280 [UJA15214.1]
  HGI09_45480 [UJA17174.1]
  HGI09_41270 [UJA16762.1]
GH4
  HGI09_42130 [UJA16847.1]
  HGI09_08740 [UJA13576.1]
GH5
  HGI09_05950 [UJA13300.1]
GH13
  HGI09_50310 [UJA17655.1]
  HGI09_08610 [UJA13563.1]
  HGI09_47130 [UJA17338.1]
  HGI09_18870 (TreS) [UJA14576.1]
  HGI09_12570 (TreY) [UJA13958.1]
  HGI09_30700 [UJA15743.1]
  HGI09_18860 [UJA14575.1]
  HGI09_47140 [UJA17339.1]
GH13+CBM41+CBM41+CBM48+GH13
  HGI09_47170 (PulA) [UJA17342.1]
GH15
  HGI09_52110 [UJA17831.1]
  HGI09_27480 [UJA15428.1]
  HGI09_10460 [UJA13747.1]
GH16+CBM13
  HGI09_04820 [UJA13187.1]
GH16+CBM6
  HGI09_08760 [UJA13578.1]
GH18
  HGI09_55840 [UJA18194.1]
  HGI09_44720 [UJA17101.1]
GH20
  HGI09_24300 [UJA15116.1]
  HGI09_39620 [UJA16603.1]
  HGI09_41020 [UJA16737.1]
GH23
  HGI09_33970 [UJA16049.1]
GH25
  HGI09_51310 [UJA17754.1]
  HGI09_18620 [UJA14552.1]
  HGI09_20120 [UJA14700.1]
GH26
  HGI09_29480 (CelH) [UJA15622.1]
GH30
  HGI09_40300 [UJA16669.1]
GH30+CBM13
  HGI09_17950 [UJA14485.1]
GH31
  HGI09_56270 [UJA18237.1]
GH33
  HGI09_09370 [UJA13638.1]
  HGI09_44450 [UJA17074.1]
  HGI09_46690 [UJA17294.1]
GH35
  HGI09_45280 [UJA17154.1]
GH36
  HGI09_07840 [UJA13486.1]
GH38
  HGI09_05930 [UJA13298.1]
GH39
  HGI09_52550 [UJA17875.1]
GH47+CBM13
  HGI09_05210 [UJA13226.1]
GH54+CBM42
  HGI09_46310 [UJA17256.1]
GH63
  HGI09_44820 (YgjK) [UJA17111.1]
GH65
  HGI09_06950 [UJA13400.1]
GH75
  HGI09_00450 [UJA12752.1]
  HGI09_09430 [UJA13644.1]
GH77
  HGI09_42260 (MalQ) [UJA16860.1]
GH85
  HGI09_05940 [UJA13299.1]
GH87+CBM32
  HGI09_08600 [UJA13562.1]
GH92
  HGI09_13320 [UJA14032.1]
  HGI09_13310 [UJA14031.1]
  HGI09_06060 [UJA13311.1]
GH114
  HGI09_04530 [UJA13158.1]
GH128
  HGI09_14120 [UJA14111.1]
GH135
  HGI09_47690 [UJA17394.1]
GH154
  HGI09_11990 [UJA13900.1]
GH171
  HGI09_52940 [UJA17914.1]
GH176
  HGI09_44810 [UJA17110.1]
  HGI09_15290 [UJA14228.1]
GH178
  HGI09_46180 [UJA17243.1]
GH184
  HGI09_21640 [UJA14850.1]
GHnc
  HGI09_26740 [UJA15354.1]
  HGI09_22840 [UJA14970.1]
  HGI09_21180 [UJA14804.1]
  HGI09_41640 [UJA16799.1]
  HGI09_51790 [UJA17802.1]
  HGI09_46030 [UJA17228.1]
  HGI09_37640 [UJA16412.1]
  HGI09_49620 [UJA17586.1]
GHnc+CBM50
  HGI09_38170 [UJA16463.1]
  HGI09_06110 [UJA13316.1]
  HGI09_38180 [UJA16464.1]
  HGI09_52310 [UJA17851.1]
GT1
  HGI09_43670 [UJA16997.1]
  HGI09_43590 (fragment) [UJA16989.1]
  HGI09_43620 [UJA16992.1]
  HGI09_57050 [UJA18312.1]
  HGI09_43610 [UJA16991.1]
  HGI09_43680 [UJA16998.1]
  HGI09_12500 (MgT) [UJA13951.1]
  HGI09_43640 [UJA16994.1]
GT2
  HGI09_23330 [UJA15019.1]
  HGI09_39260 [UJA16568.1]
  HGI09_39320 [UJA16574.1]
  HGI09_00360 [UJA12743.1]
  HGI09_39310 [UJA16573.1]
  HGI09_52590 [UJA17879.1]
  HGI09_43170 [UJA16949.1]
  HGI09_24130 [UJA15099.1]
  HGI09_31590 [UJA15830.1]
  HGI09_00590 [UJA12766.1]
  HGI09_29720 [UJA15646.1]
  HGI09_39330 [UJA16575.1]
  HGI09_55920 [UJA18202.1]
  HGI09_18740 (fragment) [UJA14564.1]
  HGI09_38720 [UJA16517.1]
  HGI09_23310 [UJA15017.1]
  HGI09_30570 [UJA15730.1]
  HGI09_01300 [UJA12836.1]
  HGI09_32900 [UJA15955.1]
  HGI09_00280 [UJA12735.1]
  HGI09_39200 [UJA16562.1]
GT4
  HGI09_09030 [UJA13605.1]
  HGI09_48120 [UJA17437.1]
  HGI09_54890 [UJA18100.1]
  HGI09_34560 (MshA) [UJA16108.1]
  HGI09_52080 [UJA17828.1]
  HGI09_41720 (fragment) [UJA16807.1]
  HGI09_56030 [UJA18213.1]
  HGI09_56040 [UJA18214.1]
  HGI09_41670 [UJA16802.1]
  HGI09_46160 [UJA17241.1]
  HGI09_47670 [UJA17392.1]
  HGI09_21210 [UJA14807.1]
  HGI09_03050 [UJA13011.1]
  HGI09_00320 [UJA12739.1]
  HGI09_06080 (GlgA) [UJA13313.1]
  HGI09_03040 [UJA13010.1]
GT9
  HGI09_00290 [UJA12736.1]
  HGI09_00340 [UJA12741.1]
GT20
  HGI09_35220 [UJA16172.1]
GT28
  HGI09_48630 (MurG) [UJA17488.1]
GT35
  HGI09_18850 [UJA14574.1]
GT39
  HGI09_37600 [UJA16408.1]
GT51
  HGI09_40090 (MtgA) [UJA16649.1]
  HGI09_29310 [UJA15606.1]
  HGI09_22740 [UJA14960.1]
  HGI09_31940 [UJA15864.1]
GT81
  HGI09_35230 [UJA16173.1]
GT87
  HGI09_35460 [UJA16196.1]
  HGI09_43340 [UJA16965.1]
GT119
  HGI09_48620 (FtsW) [UJA17487.1]
  HGI09_42800 (RodA) [UJA16912.1]
  HGI09_31400 [UJA15812.1]
  HGI09_19970 [UJA14685.1]
GT121
  HGI09_41700 [UJA16805.1]
GTnc
  HGI09_18750 [UJA14565.1]
  HGI09_28850 [UJA15561.1]
  HGI09_38820 [UJA16527.1]
  HGI09_00330 [UJA12740.1]
  HGI09_52580 [UJA17878.1]
  HGI09_08010 [UJA13503.1]
PL8
  HGI09_17890 [UJA14479.1]
PL31
  HGI09_49680 [UJA17592.1]
PL38
  HGI09_55640 [UJA18174.1]
PLnc
  HGI09_34580 [UJA16110.1]
CE4
  HGI09_05790 [UJA13284.1]
  HGI09_11670 [UJA13868.1]
CE4+GT2
  HGI09_29460 [UJA15620.1]
CE7
  HGI09_00730 [UJA12780.1]
CE9
  HGI09_35170 (NagA) [UJA16167.1]
CE14
  HGI09_21760 (Mshb_1) [UJA14862.1]
  HGI09_23390 (McA) [UJA15025.1]
AA10
  HGI09_12700 [UJA13971.1]
  HGI09_40550 [UJA16693.1]
  HGI09_52460 [UJA17866.1]
CBM2
  HGI09_11900 [UJA13891.1]
CBM2+GH18
  HGI09_40860 [UJA16722.1]
  HGI09_19430 [UJA14632.1]
CBM2+GH48
  HGI09_09480 [UJA13649.1]
CBM2+GH5
  HGI09_09470 [UJA13648.1]
CBM2+GH6
  HGI09_09460 [UJA13647.1]
CBM11+GH3
  HGI09_17940 [UJA14484.1]
CBM12
  HGI09_25860 [UJA15271.1]
  HGI09_25830 [UJA15268.1]
CBM12+GH19
  HGI09_01220 [UJA12828.1]
CBM14
  HGI09_29360 [UJA15610.1]
CBM16+GH18
  HGI09_23050 [UJA14991.1]
  HGI09_16590 [UJA14354.1]
  HGI09_08730 [UJA13575.1]
CBM32+CBM32+GH16
  HGI09_09190 [UJA13621.1]
CBM35
  HGI09_35150 [UJA16165.1]
CBM35+CBM35+GH31
  HGI09_11870 [UJA13888.1]
CBM42
  HGI09_50560 [UJA17680.1]
CBM48+GH13
  HGI09_12610 (TreZ) [UJA13962.1]
  HGI09_12560 (Glgx_1) [UJA13957.1]
  HGI09_18890 (GlgB) [UJA14578.1]
  HGI09_18710 (Glgx_2) [UJA14561.1]
CBM50
  HGI09_02680 [UJA12974.1]
  HGI09_07830 [UJA13485.1]
CBMnc
  HGI09_04390 [UJA13144.1]
  HGI09_38470 [UJA16492.1]
  HGI09_57000 [UJA18307.1]
  HGI09_04510 [UJA13156.1]